Fatty acid beta-oxidation in Dyella monticola

Class: Lipid metabolism. Proteins placed by automatic annotation (unreviewed entries).

Member: long-chain-acyl-CoA dehydrogenase (EC 1.3.8.8); medium-chain acyl-CoA dehydrogenase (EC 1.3.8.7). Genes: DWU98_18175 (A0A370WT25)
  a long-chain 2,3-saturated fatty acyl-CoA + oxidized [electron-transfer flavoprotein] + H(+) = a long-chain (2E)-enoyl-CoA + reduced [electron-transfer flavoprotein] [RHEA:17721]
  a medium-chain 2,3-saturated fatty acyl-CoA + oxidized [electron-transfer flavoprotein] + H(+) = a medium-chain (2E)-enoyl-CoA + reduced [electron-transfer flavoprotein] [RHEA:14477]
Member: 3-hydroxyacyl-CoA dehydrogenase (EC 1.1.1.35). Genes: DWU98_13445 (A0A370WWT4), DWU98_05550 (A0A370X679)
  a (3S)-3-hydroxyacyl-CoA + NAD(+) = a 3-oxoacyl-CoA + NADH + H(+) [RHEA:22432]
